Pathway: Tryptophan metabolism - Pedobacter paludisoli MW01-1-1
KEGG pathway pedm00380
Organism: Pedobacter paludisoli MW01-1-1 (Prokaryotes > Bacteria > Bacteroidota > Sphingobacteriales)
The steps and any description are KEGG's general ones. This genome's genes are matched to them by orthology.
Only part of this genome's gene assignments is listed here.
Class: Metabolism > Amino acid metabolism

## Reactions
* 2-Oxoadipate => Glutaryl-CoA. 2-Oxoadipate + CoA + NAD+ <=> Glutaryl-CoA + CO2 + NADH + H+ (R01933, EC 1.2.1.-). Catalysed by dihydrolipoyl dehydrogenase: lpdA (ACJVDK_02085), lpdA (ACJVDK_10420); 2-oxoglutarate dehydrogenase E2 component (dihydrolipoamide succinyltransferase): odhB (ACJVDK_16300).
